Organism: Physcomitrium patens
Source: MapMan bin assignment (MapMan store resource 542)

Genes assigned to this bin (1):
- pp3c10_8220v3.1

MapMan bin: RNA processing > RNA modification > tRNA maturation > tRNA methylation > TRM11-TRM112 tRNA guanine-methyltransferase complex > component TRM112
Identifier: 16.2.4.12.5.2
Parent bin: RNA processing > RNA modification > tRNA maturation > tRNA methylation > TRM11-TRM112 tRNA guanine-methyltransferase complex
